EMBL GEMs Halomonas daqiaonensis CGMCC 1 9150: 4 hydroxyphenylacetate catabolism
Organism: Halomonas daqiaonensis CGMCC 1 9150
7 reactions and 4 genes.
The model file names no subsystems; reactions are grouped by the subsystem or pathway that their identifiers have in BiGG, VMH, KEGG or MetaCyc, so a group may be only a fragment of its pathway.

reaction | equation | compartment | EC | gene rule | PMID
4HOXPACMOF: 4 hydroxyphenylacetate 3 monooxygenase FADH2 | FADH2 + O2 + 4-Hydroxyphenylacetate → FAD + H2O + 3-4-Dihydroxyphenylacetate | cytosol | 1.14.14.9 | WP_089713753.1 | -
DHPDO: 3 4 dihydroxyphenylacetate 2 3 dioxygenase | O2 + 3-4-Dihydroxyphenylacetate → H+ + 2-Hydroxy-5-carboxymethylmuconate-Semialdehyde | cytosol | 1.13.11.15 | WP_089711144.1 | -
CMHMI: 5 carboxymethyl 2 hydroxymuconate delta isomerase | 5-Carboxymethyl-2-hydroxymuconate → 5-Carboxy-2-oxohept-3-enedioate | cytosol | 5.3.3.10 | - | -
OPTCCL: 5 carboxy 2 oxohept 3 enedioate decarboxylation | H+ + 5-Carboxy-2-oxohept-3-enedioate → CO2 + 2-Hydroxyhepta-2-4-dienedioate | cytosol | - | WP_089714692.1 | -
2HH24DDH: 2hh24dd hydratase | H2O + 2-Hydroxyhepta-2-4-dienedioate → 4-Hydroxy-2-ketopimelate | cytosol | - | - | -
4H2KPILY: 4h2kpi Lyase | 4-Hydroxy-2-ketopimelate → Pyruvate + Succinic semialdehyde | cytosol | 4.1.2.52 | WP_089714664.1 | -
HPA3MO: 4 hydroxyphenylacetate 3 monooxygenase nadh | H+ + NADH + O2 + 4-Hydroxyphenylacetate → H2O + NAD+ + 3-4-Dihydroxyphenylacetate | cytosol | 1.14.14.9 | WP_089713753.1 | -